Pyridoxine 5'-phosphate biosynthesis in Altererythrobacter xiamenensis

Class: Cofactor biosynthesis. Proteins placed by automatic annotation (unreviewed entries).

Sub-pathway: pyridoxine 5'-phosphate from D-erythrose 4-phosphate
Step 4 of 5: 4-hydroxythreonine-4-phosphate dehydrogenase (EC 1.1.1.262). Genes: pdxA (SAMN06297468_0330, A0A1Y6EB58)
  4-(phosphooxy)-L-threonine + NAD(+) = 3-amino-2-oxopropyl phosphate + CO2 + NADH [RHEA:32275]
Step 5 of 5: pyridoxine 5'-phosphate synthase (EC 2.6.99.2). Genes: pdxJ (SAMN06297468_0386, A0A1Y6EHX6)
  3-amino-2-oxopropyl phosphate + 1-deoxy-D-xylulose 5-phosphate = pyridoxine 5'-phosphate + phosphate + 2 H2O + H(+) [RHEA:15265]
